EMBL GEMs Inquilinus limosus: Alternate Carbon Metabolism
Organism: Inquilinus limosus
138 reactions and 145 genes.
The model file names no subsystems; reactions are grouped by the subsystem or pathway that their identifiers have in BiGG, VMH, KEGG or MetaCyc, so a group may be only a fragment of its pathway.

- H+ + Nicotinamide adenine dinucleotide - reduced + 2-Dehydro-D-gluconate → D-Gluconate + Nicotinamide adenine dinucleotide in the cytosol. 2-dehydro-D-gluconate reductase (NADH), encoded by WP_088152467.1.
- 5-Dehydro-D-gluconate + H+ + Nicotinamide adenine dinucleotide phosphate - reduced ⇌ D-Gluconate + Nicotinamide adenine dinucleotide phosphate in the cytosol. 5-dehydro-D-gluconate reductase (EC 1.1.1.69), encoded by WP_088157029.1.
- ATP + D-Gluconate → 6-Phospho-D-gluconate + ADP + H+ in the cytosol. Gluconokinase (EC 2.7.1.12), encoded by WP_088155926.1.
- H+ + Nicotinamide adenine dinucleotide phosphate - reduced + 2-Dehydro-D-gluconate → D-Gluconate + Nicotinamide adenine dinucleotide phosphate in the cytosol. 2-dehydro-D-gluconate reductase (NADPH) (EC 1.1.1.215), encoded by WP_088152467.1.
- H2O + 2-Hydroxyhepta-2-4-dienedioate → 2,4-Dihydroxyhept-2-enedioate in the cytosol. 2hh24dd hydratase, encoded by WP_088154885.1.
- 2,4-Dihydroxyhept-2-enedioate → Pyruvate + Succinic semialdehyde in the cytosol. 2,4-dihydroxyhept-2-ene-1,7-dioic acid aldolase (EC 4.1.2.52), encoded by WP_088157714.1 or (WP_088150814.1 and WP_088157714.1).
- 2-Dehydro-3-deoxy-D-galactonate 6-phosphate ⇌ Glyceraldehyde 3-phosphate + Pyruvate in the cytosol. 2-dehydro-3-deoxy-6-phosphogalactonate aldolase (EC 4.1.2.55), encoded by WP_088153156.1.
- D-Tagatose 1,6-biphosphate ⇌ Dihydroxyacetone phosphate + Glyceraldehyde 3-phosphate in the cytosol. Tagatose-bisphosphate aldolase (EC 4.1.2.40), no gene assigned.
- L-Fuculose 1-phosphate ⇌ Dihydroxyacetone phosphate + L-Lactaldehyde in the cytosol. L-fuculose 1-phosphate aldolase (EC 4.1.2.17), encoded by WP_088149942.1 or WP_088150033.1 or WP_088150187.1.
- Glycerol 3-phosphate + Nicotinamide adenine dinucleotide phosphate ⇌ Dihydroxyacetone phosphate + H+ + Nicotinamide adenine dinucleotide phosphate - reduced in the cytosol. Glycerol-3-phosphate dehydrogenase (NADP) (EC 1.1.1.94), encoded by WP_088156282.1.
- H2O + L-Lactaldehyde + Nicotinamide adenine dinucleotide → 2 H+ + L-Lactate + Nicotinamide adenine dinucleotide - reduced in the cytosol. Lactaldehyde dehydrogenase (EC 1.2.1.22), encoded by WP_088149015.1 or WP_088149844.1 or WP_088158133.1.
- H+ + L-Lactaldehyde + Nicotinamide adenine dinucleotide - reduced ⇌ (S)-Propane-1,2-diol + Nicotinamide adenine dinucleotide in the cytosol. Lacaldehyde reductase (S-propane-1,2-diol forming) (EC 1.1.1.77), encoded by WP_088149050.1.
- Methylisocitrate ⇌ Pyruvate + Succinate in the cytosol. Methylisocitrate lyase (EC 4.1.3.30), encoded by WP_088149542.1 or WP_088149697.1.
- 3-hydroxycinnamic acid + H+ + Nicotinamide adenine dinucleotide - reduced + O2 → 2,3-dihydroxicinnamic acid + H2O + Nicotinamide adenine dinucleotide in the cytosol. 3-hydroxycinnamate hydroxylase (EC 1.14.13.127), encoded by WP_088149069.1 or WP_088154716.1.
- 2,3-dihydroxicinnamic acid + O2 → H+ + 2-hydroxy-6-ketononatrienedioate in the cytosol. 2,3-dihydroxycinnamate 1,2-dioxygenase (EC 1.13.11.16), no gene assigned.
- H2O + 2-hydroxy-6-ketononatrienedioate → Fumarate + H+ + 2-Oxopent-4-enoate in the cytosol. 2-hydroxy-6-ketononotrienedioate hydrolase (EC 3.7.1.14), encoded by WP_088149898.1 or WP_088150348.1 or WP_088151070.1.
- H2O + 2-Oxopent-4-enoate → 4-Hydroxy-2-oxopentanoate in the cytosol. 2-oxopent-4-enoate hydratase (EC 4.2.1.80), encoded by WP_088151018.1.
- 4-Hydroxy-2-oxopentanoate → Acetaldehyde + Pyruvate in the cytosol. 4-hydroxy-2-oxopentanoate aldolase (EC 4.1.3.39), encoded by WP_088155314.1.
- Acetaldehyde + H2O + Nicotinamide adenine dinucleotide → Acetate + 2 H+ + Nicotinamide adenine dinucleotide - reduced in the cytosol. Aldehyde dehydrogenase (acetaldehyde, NAD) (EC 1.2.1.5), encoded by WP_088149015.1 or WP_088149844.1 or WP_088150678.1 or WP_088151036.1 or WP_088153274.1 or WP_088154720.1.
- 3-(3-hydroxy-phenyl)propionate + H+ + Nicotinamide adenine dinucleotide - reduced + O2 → 3-(2,3-Dihydroxyphenyl)propanoate + H2O + Nicotinamide adenine dinucleotide in the cytosol. 3-(3-hydroxy-phenyl)propionate hydroxylase (EC 1.14.13.127), encoded by WP_088149069.1 or WP_088154716.1.
- 3-(2,3-Dihydroxyphenyl)propanoate + O2 → H+ + 2-Hydroxy-6-oxonona-2,4-diene-1,9-dioate in the cytosol. 2,3-dihydroxypheylpropionate 1,2-dioxygenase (EC 1.13.11.16), no gene assigned.
- H2O + 2-Hydroxy-6-oxonona-2,4-diene-1,9-dioate → H+ + 2-Oxopent-4-enoate + Succinate in the cytosol. 2-hydroxy-6-ketonona-2,4-dienedioic acid hydrolase (EC 3.7.1.14), encoded by WP_088149898.1 or WP_088150348.1 or WP_088151070.1.
- D-Ribulose 5-phosphate ⇌ D-Arabinose 5-phosphate in the cytosol. Arabinose-5-phosphate isomerase (EC 5.3.1.13), encoded by WP_088152209.1.
- ATP + Coenzyme A + Propionate (n-C3:0) → ADP + Phosphate + Propanoyl-CoA in the cytosol. Acetate-CoA ligase (ADP-forming) (EC 6.2.1.13), encoded by WP_088152525.1.
- H2O + Oxaloacetate + Propanoyl-CoA → 2-Methylcitrate + Coenzyme A + H+ in the cytosol. 2-methylcitrate synthase (EC 2.3.3.5), no gene assigned.
- 2-Methylcitrate → Cis-2-Methylaconitate + H2O in the cytosol. 2-methylcitrate dehydratase (EC 4.2.1.79), no gene assigned.
- Cis-2-Methylaconitate + H2O ⇌ Methylisocitrate in the cytosol. 2-methylisocitrate dehydratase (EC 4.2.1.99), encoded by WP_088154528.1.
- N-acetylmuramate 6-phosphate + H2O → N-Acetyl-D-glucosamine 6-phosphate + D-Lactate in the cytosol. N-acetylmuramate 6-phosphate hydrolase (EC 4.2.1.126), encoded by WP_088155889.1.
- N-Acetyl-D-glucosamine 6-phosphate + H2O → Acetate + D-Glucosamine 6-phosphate in the cytosol. N-acetylglucosamine-6-phosphate deacetylase (EC 3.5.1.25), encoded by WP_088151246.1.
- D-Glucosamine 6-phosphate + H2O → D-Fructose 6-phosphate + Ammonium in the cytosol. Glucosamine-6-phosphate deaminase (EC 3.5.99.6), encoded by WP_088152284.1 or WP_088152290.1.
- D-Mannose 6-phosphate ⇌ D-Fructose 6-phosphate in the cytosol. Mannose-6-phosphate isomerase (EC 5.3.1.8), encoded by WP_088152613.1 or WP_088152944.1.
- Nicotinamide adenine dinucleotide + D-Sorbitol 6-phosphate ⇌ D-Fructose 6-phosphate + H+ + Nicotinamide adenine dinucleotide - reduced in the cytosol. Sorbitol-6-phosphate dehydrogenase (EC 1.1.1.140), encoded by WP_088151668.1.
- N-Acetyl-D-mannosamine 6-phosphate ⇌ N-Acetyl-D-glucosamine 6-phosphate in the cytosol. N-acetylmannosamine 6-phosphate epimerase (EC 5.1.3.9), encoded by WP_088150154.1.
- N-Acetylneuraminate → N-Acetyl-D-mannosamine + Pyruvate in the cytosol. N-Acetylneuraminate lyase (EC 4.1.3.3), encoded by WP_088152113.1.
- N-Acetyl-D-mannosamine + ATP → N-Acetyl-D-mannosamine 6-phosphate + ADP + H+ in the cytosol. N-acetyl-D-mannosamine kinase (EC 2.7.1.60), encoded by WP_088150159.1 or WP_088151850.1.
- Methanol + Nicotinamide adenine dinucleotide ⇌ Formaldehyde + H+ + Nicotinamide adenine dinucleotide - reduced in the cytosol. Alcohol dehydrogenase (methanol) (EC 1.1.1.244), encoded by WP_088149058.1 or WP_088151831.1.
- D-Glyceraldehyde + H+ + Nicotinamide adenine dinucleotide - reduced ⇌ Glycerol + Nicotinamide adenine dinucleotide in the cytosol. Alcohol dehydrogenase (glycerol) (EC 1.1.1.72), encoded by WP_088152001.1 or WP_088158133.1.
- Glycerol + Nicotinamide adenine dinucleotide → Dihydroxyacetone + H+ + Nicotinamide adenine dinucleotide - reduced in the cytosol. Glycerol dehydrogenase (EC 1.1.1.6), encoded by WP_088148975.1.
- ATP + Glycerol → ADP + Glycerol 3-phosphate + H+ in the cytosol. Glycerol kinase (EC 2.7.1.30), encoded by WP_088151383.1 or WP_088157009.1.
- Glycerol 3-phosphate + H2O → Glycerol + Phosphate in the cytosol. Glycerol-3-phosphatase (EC 3.1.3.21), encoded by WP_088157650.1.
- Nicotinamide adenine dinucleotide + Butanol ⇌ Butanal + H+ + Nicotinamide adenine dinucleotide - reduced in the cytosol. Alcohol dehydrogenase (butanol) (EC 1.1.1, 1.1.1.-), encoded by WP_088151831.1 or WP_088152001.1.
- Butanal + H2O + Nicotinamide adenine dinucleotide → Butyrate (n-C4:0) + 2 H+ + Nicotinamide adenine dinucleotide - reduced in the cytosol. Aldehyde dehydrogenase (butanal, NAD), encoded by WP_088149844.1.
- H2O + Nicotinamide adenine dinucleotide + Phenylacetaldehyde ⇌ 2 H+ + Nicotinamide adenine dinucleotide - reduced + Phenylacetic acid in the cytosol. Aldehyde dehydrogenase (phenylacetaldehyde, NAD) (EC 1.2.1.5), encoded by WP_088154720.1.
- ATP + Coenzyme A + Phenylacetic acid → AMP + Phenylacetyl-CoA + Diphosphate in the cytosol. Phenylacetate-CoA ligase (EC 6.2.1.30), encoded by WP_088150177.1.
- H+ + Nicotinamide adenine dinucleotide phosphate - reduced + O2 + Phenylacetyl-CoA → H2O + Nicotinamide adenine dinucleotide phosphate + Ring 1,2-epoxyphenylacetyl-CoA in the cytosol. Ring 1,2-phenylacetyl-CoA epoxidase (NADPH), no gene assigned.
- Ring 1,2-epoxyphenylacetyl-CoA ⇌ 2-oxepin-2(3H)-ylideneacetyl-CoA in the cytosol. Ring 1,2-epoxyphenylacetyl-CoA isomerase (oxepin-CoA forming), encoded by WP_088150175.1.
- 2-oxepin-2(3H)-ylideneacetyl-CoA + 2 H2O + Nicotinamide adenine dinucleotide phosphate → 3-oxo-5,6-dehydrosuberyl-CoA + 2 H+ + Nicotinamide adenine dinucleotide phosphate - reduced in the cytosol. Oxepin-CoA hydrolase/ 3-oxo-5,6-dehydrosuberyl-CoA semialdehyde dehydrogenase (NADP+), encoded by WP_088150174.1.
- 3-oxo-5,6-dehydrosuberyl-CoA + Coenzyme A → 2,3-dehydroadipyl-CoA + Acetyl-CoA in the cytosol. 3-oxo-5,6-dehydrosuberyl-CoA thiolase (EC 2.3.1.223), encoded by WP_088150175.1 and WP_088153000.1.
- 2,3-dehydroadipyl-CoA + H2O ⇌ (3S)-3-Hydroxyadipyl-CoA in the cytosol. 2,3-dehydroadipyl-CoA hydratase (EC 4.2.1.17), encoded by WP_088151295.1 or WP_088157313.1.
- (3S)-3-Hydroxyadipyl-CoA + Nicotinamide adenine dinucleotide ⇌ H+ + Nicotinamide adenine dinucleotide - reduced + 3-Oxoadipyl-CoA in the cytosol. 3-hydroxyadipyl-CoA dehydrogenase (NAD+) (EC 1.1.1.35), encoded by WP_088150011.1.
- Allantoate + 2 H+ + 2 H2O → CO2 + 2 Ammonium + (-)-Ureidoglycolate in the cytosol. Allantoate amidohydrolase (EC 3.5.3.9), encoded by WP_088149877.1.
- D Arabinose ⇌ D-Ribulose in the cytosol. L-fucose isomerase (EC 5.3.1.3), encoded by WP_088156323.1.
- L-Arabinose ⇌ L-Ribulose in the cytosol. L-arabinose isomerase (EC 5.3.1.4), no gene assigned.
- ATP + L-Ribulose → ADP + H+ + L-Ribulose 5-phosphate in the cytosol. L-ribulokinase (L-ribulose) (EC 2.7.1.16), encoded by WP_088156347.1.
- L-Ribulose 5-phosphate ⇌ D-Xylulose 5-phosphate in the cytosol. L-ribulose-phosphate 4-epimerase (EC 5.1.3.4), encoded by WP_088151675.1.
- L-Arginine + H2O → L-Citrulline + Ammonium in the cytosol. Arginine deiminase (EC 3.5.3.6), encoded by WP_088157119.1.
- H2O + Cyclic diguanosine monophosphate → H+ + 5-Phosphoguanylyl(3->5)guanosine in the cytosol. 3,5-cyclic-nucleotide phosphodiesterase, encoded by WP_088149931.1 or WP_088150402.1 or WP_088152167.1 or WP_088157321.1 or WP_088158037.1.
- Cytidine + H2O → Cytosine + D-Ribose in the cytosol. Cytidine hydrolase (EC 3.2.2.8), encoded by WP_088151959.1 or WP_088152593.1 or WP_088156663.1.
- ATP + D-Ribose → ADP + H+ + Alpha-D-Ribose 5-phosphate in the cytosol. Ribokinase (EC 2.7.1.15), encoded by WP_088149373.1 or WP_088150860.1 or WP_088156479.1.
- Alpha-D-Ribose 1-phosphate ⇌ Alpha-D-Ribose 5-phosphate in the cytosol. Phosphopentomutase (EC 5.4.2, 5.4.2.2, 5.4.2.7), encoded by WP_088150636.1.
- Diacetylchitobiose-6-phosphate + H2O → N-Acetyl-D-glucosamine + N-Acetyl-D-glucosamine 6-phosphate in the cytosol. Diacetylchitobiose-6-phosphate hydrolase, no gene assigned.
- D-tartrate → H2O + Oxaloacetate in the cytosol. D(-)-tartrate dehydratase (EC 4.2.1.81), encoded by WP_088151401.1.
- L-Fucose ⇌ L-fuculose in the cytosol. L-fucose isomerase (EC 5.3.1.3), no gene assigned.
- ATP + L-fuculose → ADP + L-Fuculose 1-phosphate + H+ in the cytosol. L-fuculokinase (EC 2.7.1.51), encoded by WP_088152007.1.
- Formyl-CoA + Oxalate ⇌ Formate + Oxalyl-CoA in the cytosol. Formyl-CoA Transferase (EC 2.8.3.16), encoded by WP_088157891.1.
- Glycerol 2-phosphate + H2O → Glycerol + Phosphate in the cytosol. Glycerol-2-phosphate phosphatase (EC 3.1.3.19), encoded by WP_088152912.1 or WP_088153404.1.
- D-Galactarate → 5-Dehydro-4-deoxy-D-glucarate + H2O in the cytosol. Galactarate dehydratase (EC 4.2.1.42), encoded by WP_088149625.1.
- 5-Dehydro-4-deoxy-D-glucarate → 2-Hydroxy-3-oxopropanoate + Pyruvate in the cytosol. 5-dehydro-4-deoxyglucarate aldolase (EC 4.1.2.20), encoded by WP_088157714.1.
- Hydroxypyruvate ⇌ 2-Hydroxy-3-oxopropanoate in the cytosol. Hydroxypyruvate isomerase (EC 5.3.1.22), encoded by WP_088158123.1.
- 2-Hydroxy-3-oxopropanoate + H+ + Nicotinamide adenine dinucleotide - reduced ⇌ (R)-Glycerate + Nicotinamide adenine dinucleotide in the cytosol. Tartronate semialdehyde reductase (EC 1.1.1.60), encoded by WP_088150151.1 or WP_088158121.1.
- L-Galactonate + Nicotinamide adenine dinucleotide → H+ + Nicotinamide adenine dinucleotide - reduced + D-Tagaturonate in the cytosol. L-galactonate oxidoreductase (EC 1.1.1.), encoded by WP_088152175.1.
- D-Galacturonate ⇌ D-Tagaturonate in the cytosol. Glucuronate isomerase (D-galacturonate) (EC 5.3.1.12), encoded by WP_088151695.1.
- D-Galactonate → 2-Dehydro-3-deoxy-D-galactonate + H2O in the cytosol. Galactonate dehydratase (EC 4.2.1.6), encoded by WP_088153156.1 or WP_088153835.1.
- 2-Dehydro-3-deoxy-D-galactonate + ATP → 2-Dehydro-3-deoxy-D-galactonate 6-phosphate + ADP + H+ in the cytosol. 2-dehydro-3-deoxygalactonokinase (EC 2.7.1.58), encoded by WP_088153158.1.
- Beta D-Galactose → D-Galactose in the periplasm. Aldose-1-epimerase (EC 5.1.3.3), encoded by WP_088153882.1.
- H2O + Melibiose → D-Galactose + D-Glucose in the cytosol. A-galactosidase (melibiose) (EC 3.2.1.22), encoded by WP_088150409.1 or WP_088150542.1.
- ATP + D-Galactose ⇌ ADP + Alpha-D-Galactose 1-phosphate + H+ in the cytosol. Galactokinase (EC 2.7.1.6), no gene assigned.
- Alpha-D-Galactose 1-phosphate + UDPglucose ⇌ D-Glucose 1-phosphate + UDPgalactose in the cytosol. UDPglucose--hexose-1-phosphate uridylyltransferase (EC 2.7.7.12), no gene assigned.
- D-Glucose 1-phosphate ⇌ D-Glucose 6-phosphate in the cytosol. Phosphoglucomutase (EC 5.4.2.5), encoded by WP_088150636.1 or WP_088152361.1 or WP_088152991.1 or WP_088156581.1 or WP_088156675.1 or WP_088157197.1.
- D-Glucose 6-phosphate + UDPglucose → H+ + Alpha,alpha'-Trehalose 6-phosphate + UDP in the cytosol. Alpha,alpha-trehalose-phosphate synthase (UDP-forming) (EC 2.4.1.15), encoded by WP_088152074.1.
- H2O + Alpha,alpha'-Trehalose 6-phosphate → Phosphate + Trehalose in the cytosol. Trehalose-phosphatase (EC 3.1.3.12), encoded by WP_088152074.1 or WP_088152075.1.
- H2O + Trehalose → 2 D-Glucose in the cytosol. Alpha,alpha-trehalase (EC 3.2.1.28), encoded by WP_088149718.1.
- UDPglucose ⇌ UDPgalactose in the cytosol. UDPglucose 4-epimerase (EC 5.1.3.2), encoded by WP_088149141.1 or WP_088149213.1 or WP_088150369.1 or WP_088151009.1 or WP_088153109.1 or WP_088153658.1 or WP_088155836.1.
- D-Glucarate → 5-Dehydro-4-deoxy-D-glucarate + H2O in the cytosol. Glucarate dehydratase (EC 4.2.1.40), encoded by WP_088149328.1.
- Galactitol 1-phosphate + Nicotinamide adenine dinucleotide ⇌ H+ + Nicotinamide adenine dinucleotide - reduced + D-Tagatose 6-phosphate in the cytosol. Galactitol-1-phosphate dehydrogenase (EC 1.1.1.251, 1.1.1.), no gene assigned.
- ATP + D-Tagatose 6-phosphate → ADP + H+ + D-Tagatose 1,6-biphosphate in the cytosol. Phosphofructokinase (EC 2.7.1.56), encoded by WP_034842419.1.
- D-Glucuronate ⇌ D-Fructuronate in the cytosol. Glucuronate isomerase (D-glucuronate) (EC 5.3.1.12), encoded by WP_088151695.1.
- D-Mannonate + Nicotinamide adenine dinucleotide ⇌ D-Fructuronate + H+ + Nicotinamide adenine dinucleotide - reduced in the cytosol. Mannonate oxidoreductase (EC 1.1.1.57), encoded by WP_088154821.1.
- H+ + Hydroxypyruvate + Nicotinamide adenine dinucleotide - reduced → (R)-Glycerate + Nicotinamide adenine dinucleotide in the cytosol. Hydroxypyruvate reductase (NADH) (EC 1.1.1.81), encoded by WP_088149018.1 or WP_088150549.1 or WP_088151989.1 or WP_088152467.1 or WP_088153264.1 or WP_088154510.1 or WP_088156233.1.
- H+ + Hydroxypyruvate + Nicotinamide adenine dinucleotide phosphate - reduced → (R)-Glycerate + Nicotinamide adenine dinucleotide phosphate in the cytosol. Hydroxypyruvate reductase (NADPH) (EC 1.1.1.81), encoded by WP_088149018.1 or WP_088152467.1 or WP_088156233.1.
- 5-Dehydro-D-gluconate + H+ + Nicotinamide adenine dinucleotide - reduced ⇌ L-Idonate + Nicotinamide adenine dinucleotide in the cytosol. L-idonate 5-dehydrogenase (EC 1.1.1.366), encoded by WP_088153408.1.
- 5-Dehydro-D-gluconate + H+ + Nicotinamide adenine dinucleotide phosphate - reduced → L-Idonate + Nicotinamide adenine dinucleotide phosphate in the cytosol. L-indonate 5-dehydrogenase (NADP) (EC 1.1.1.264), encoded by WP_088153408.1.
- Myo-Inositol + Nicotinamide adenine dinucleotide phosphate ⇌ H+ + Nicotinamide adenine dinucleotide phosphate - reduced + 2-Inosose in the cytosol. Ketoinositol reductase, encoded by WP_088149814.1 or WP_088151694.1.
- H2O + Lactose → D-Galactose + D-Glucose in the cytosol. B-galactosidase (EC 3.2.1.23), encoded by WP_088150545.1 or WP_088152271.1.
- H2O + Lactose → D-Galactose + D-Glucose in the periplasm. B-galactosidase (EC 3.2.1.23), encoded by WP_088150545.1.
- D-Malate + Nicotinamide adenine dinucleotide → CO2 + Nicotinamide adenine dinucleotide - reduced + Pyruvate in the cytosol. Malate decarboxylating oxidoreductase (decarboxylating) (EC 1.1.1.83), encoded by WP_088151461.1 or WP_088151467.1.
- Succinyl-CoA → (S)-Methylmalonyl-CoA in the cytosol. Methylmalonyl-CoA mutase, encoded by WP_088153913.1.
- (R)-Methylmalonyl-CoA ⇌ (S)-Methylmalonyl-CoA in the cytosol. Methylmalonyl-CoA epimerase (EC 5.1.99.1), encoded by WP_088150313.1.
- Succinyl-CoA → (R)-Methylmalonyl-CoA in the cytosol. Methylmalonyl-CoA mutase (EC 5.4.99.2), encoded by WP_088153913.1.
- D-Mannonate → 2-Dehydro-3-deoxy-D-gluconate + H2O in the cytosol. D-mannonate hydrolyase (EC 4.2.1.8), encoded by WP_088153716.1 or WP_088155529.1.
- 2-Dehydro-3-deoxy-D-gluconate + ATP → 2-Dehydro-3-deoxy-D-gluconate 6-phosphate + ADP + H+ in the cytosol. 2-dehydro-3-deoxygluconokinase (EC 2.7.1.45), encoded by WP_088150958.1.
- 2-Phosphoglycolate + H2O → Glycolate + Phosphate in the cytosol. Phosphoglycolate phosphatase (EC 3.1.3.18), encoded by WP_088152297.1 or WP_088153403.1 or WP_088153520.1 or WP_088157199.1 or WP_088157674.1.
- Glycolate + Ubiquinone-8 → Glyoxylate + Ubiquinol-8 in the cytosol. Glycolate oxidase, encoded by (WP_088150979.1 and WP_088150980.1) or (WP_088150977.1 and WP_088150979.1 and WP_088150980.1).
- Glycolate + Menaquinone 8 → Glyoxylate + Menaquinol 8 in the cytosol. Glycolate oxidase, encoded by (WP_088150979.1 and WP_088150980.1) or (WP_088150977.1 and WP_088150979.1 and WP_088150980.1).
- 2-Demethylmenaquinone 8 + Glycolate → 2-Demethylmenaquinol 8 + Glyoxylate in the cytosol. Glycolate oxidase, encoded by (WP_088150979.1 and WP_088150980.1) or (WP_088150977.1 and WP_088150979.1 and WP_088150980.1).
- D-Mannose 1-phosphate ⇌ D-Mannose 6-phosphate in the cytosol. Phosphomannomutase (EC 5.4.2.8), encoded by WP_088150636.1.
- 2-Deoxy-D-ribose 1-phosphate ⇌ 2-Deoxy-D-ribose 5-phosphate in the cytosol. Phosphopentomutase 2 (deoxyribose) (EC 5.4.2.7), no gene assigned.
- 2-Deoxy-D-ribose 5-phosphate → Acetaldehyde + Glyceraldehyde 3-phosphate in the cytosol. Deoxyribose-phosphate aldolase (EC 4.1.2.4), encoded by WP_088149876.1.
- H2O + Sucrose → D-Fructose + D-Glucose in the cytosol. Sucrose hydrolyzing enzyme (EC 3.2.1.48), encoded by WP_088152615.1.
- ATP + D-Fructose → ADP + D-Fructose 6-phosphate + H+ in the cytosol. Hexokinase (D-fructose:ATP) (EC 2.7.1.4), encoded by WP_088151041.1.
- 2-Oxoglutarate + O2 + Taurine → Aminoacetaldehyde + CO2 + H+ + Sulfite + Succinate in the cytosol. Taurine dioxygenase (EC 1.14.11.17), encoded by WP_088151014.1.
- H2O + Trehalose → 2 D-Glucose in the periplasm. Alpha,alpha-trehalase (periplasm) (EC 3.2.1.28), encoded by WP_088149718.1.
- H2O + Uridine → D-Ribose + Uracil in the cytosol. Uridine hydrolase (EC 3.2.2.3), encoded by WP_088151959.1 or WP_088152593.1 or WP_088156663.1.
- D-Xylose ⇌ D-Xylulose in the cytosol. Xylose isomerase (EC 5.3.1.5), no gene assigned.
- ATP + D-Xylulose → ADP + H+ + D-Xylulose 5-phosphate in the cytosol. Xylulokinase (EC 2.7.1.17), encoded by WP_088154499.1 or WP_088156066.1 or WP_088156347.1.
- ATP + L-Xylulose → ADP + H+ + L-Xylulose 5-phosphate in the cytosol. L-xylulokinase (EC 2.7.1.53), encoded by WP_088151528.1.
- L-Xylulose 5-phosphate → L-Ribulose 5-phosphate in the cytosol. L-xylulose 5-phosphate 3-epimerase (EC 5.1.3.22), no gene assigned.
- Maltose + Maltotriose → D-Glucose + Maltotetraose in the cytosol. Amylomaltase (maltotriose) (EC 2.4.1.25), encoded by WP_088154453.1.
- Maltose + Maltotetraose → D-Glucose + Maltopentaose in the cytosol. Amylomaltase (maltotetraose) (EC 2.4.1.25), encoded by WP_088154453.1.
- Maltose + Maltopentaose → D-Glucose + Maltohexaose in the cytosol. Amylomaltase (maltopentaose) (EC 2.4.1.25), encoded by WP_088154453.1.
- Maltose + Maltohexaose → D-Glucose + Maltoheptaose in the cytosol. Amylomaltase (maltohexaose) (EC 2.4.1.25), encoded by WP_088154453.1.
- H2O + Maltoheptaose → D-Glucose + Maltohexaose in the cytosol. Maltodextrin glucosidase (maltoheptaose) (EC 3.2.1.20), encoded by WP_088152615.1.
- H2O + Maltohexaose → D-Glucose + Maltopentaose in the cytosol. Maltodextrin glucosidase (maltohexaose) (EC 3.2.1.20), encoded by WP_088152615.1.
- H2O + Maltopentaose → D-Glucose + Maltotetraose in the cytosol. Maltodextrin glucosidase (maltopentaose) (EC 3.2.1.74), encoded by WP_088152615.1.
- H2O + Maltotetraose → D-Glucose + Maltotriose in the cytosol. Maltodextrin glucosidase (maltotetraose), encoded by WP_088152615.1.
- H2O + Maltotriose → D-Glucose + Maltose in the cytosol. Maltodextrin glucosidase (maltotriose) (EC 3.2.1.20), encoded by WP_088152615.1.
- Maltotetraose → Maltosyltrehalose in the cytosol. Maltooligosyltrehalose synthase (maltotetraose), no gene assigned.
- H2O + Maltosyltrehalose → Maltose + Trehalose in the cytosol. Maltooligosyltrehalose trehalohydrolase (maltosyltrehalose), encoded by WP_088154913.1.
- Maltopentaose → Maltotriosyltrehalose in the cytosol. Maltooligosyltrehalose synthase (maltopentaose), no gene assigned.
- H2O + Maltotriosyltrehalose → Maltotriose + Trehalose in the cytosol. Maltooligosyltrehalose trehalohydrolase (maltotriosyltrehalose), encoded by WP_088154913.1.
- Maltohexaose → Maltotetraosyltrehalose in the cytosol. Maltooligosyltrehalose synthase (maltohexaose), no gene assigned.
- H2O + Maltotetraosyltrehalose → Maltotetraose + Trehalose in the cytosol. Maltooligosyltrehalose trehalohydrolase (maltotetraosyltrehalose), encoded by WP_088154913.1.
- Maltoheptaose → Maltopentaosyltrehalose in the cytosol. Maltooligosyltrehalose synthase (maltoheptaose), no gene assigned.
- H2O + Maltopentaosyltrehalose → Maltopentaose + Trehalose in the cytosol. Maltooligosyltrehalose trehalohydrolase (maltopentaosyltrehalose), encoded by WP_088154913.1.
- Gamma-glutamyl-gamma-butyraldehyde + H2O + Nicotinamide adenine dinucleotide phosphate ⇌ Gamma-glutamyl-gamma aminobutyric acid + 2 H+ + Nicotinamide adenine dinucleotide phosphate - reduced in the cytosol. Gamma-glutamyl-gamma aminobutyric acid dehydrogenase (EC 1.2.1.-), encoded by WP_088149015.1 or WP_088154720.1.
- Gamma-glutamyl-gamma aminobutyric acid + H2O → 4-Aminobutanoate + L-Glutamate in the cytosol. Gamma-glutamyl-gamma-aminobutyric acid hydrolase (EC 3.5.1.94), encoded by WP_088151435.1.
- ATP + L-Glutamate + Putrescine → ADP + Gamma-glutamyl-putrescine + H+ + Phosphate in the cytosol. Gamma glutamyl putrescine synthase (EC 6.3.1.11), encoded by WP_088150477.1.
- Gamma-glutamyl-putrescine + H2O + O2 → Gamma-glutamyl-gamma-butyraldehyde + Hydrogen peroxide + Ammonium in the cytosol. Gamma glutamyl putrescine oxidase, encoded by WP_088150483.1.

Genes: WP_088152467.1, WP_088154885.1, WP_088149069.1, WP_088154716.1, WP_088157029.1, WP_088152209.1, WP_088152525.1, WP_088155889.1, WP_088152113.1, WP_088151246.1, WP_088149058.1, WP_088151831.1, WP_088152001.1, WP_088158133.1, WP_088154720.1, WP_088149015.1, WP_088149844.1, WP_088150678.1, WP_088151036.1, WP_088153274.1, WP_088149877.1, WP_088154453.1, WP_088150154.1, WP_088150159.1, WP_088151850.1, WP_088156323.1, WP_088157119.1, WP_088149931.1, WP_088150402.1, WP_088152167.1, WP_088157321.1, WP_088158037.1, WP_088151959.1, WP_088152593.1, WP_088156663.1, WP_088153158.1, WP_088150958.1, WP_088153156.1, WP_088151295.1, WP_088157313.1, WP_088157714.1, WP_088150814.1, WP_088149876.1, WP_088151401.1, WP_088152007.1, WP_088149942.1, WP_088150033.1, WP_088150187.1, WP_088157891.1, WP_088152912.1, WP_088153404.1, WP_088156282.1, WP_088157650.1, WP_088152284.1, WP_088152290.1, WP_088149625.1, WP_088152175.1, WP_088153835.1, WP_088153882.1, WP_088150409.1, WP_088150542.1, WP_088151435.1, WP_088150483.1, WP_088150477.1, WP_088149328.1, WP_088148975.1, WP_088150979.1, WP_088150980.1, WP_088150977.1, WP_088151383.1, WP_088157009.1, WP_088155926.1, WP_088151695.1, WP_088150011.1, WP_088151041.1, WP_088149898.1, WP_088150348.1, WP_088151070.1, WP_088155314.1, WP_088158123.1, WP_088149018.1, WP_088150549.1, WP_088151989.1, WP_088153264.1, WP_088154510.1, WP_088156233.1, WP_088153408.1, WP_088149814.1, WP_088151694.1, WP_088150545.1, WP_088152271.1, WP_088149050.1, WP_088151461.1, WP_088151467.1, WP_088152613.1, WP_088152944.1, WP_088154821.1, WP_088149542.1, WP_088149697.1, WP_088154528.1, WP_088152615.1, WP_088150313.1, WP_088153913.1, WP_088153716.1, WP_088155529.1, WP_088154913.1, WP_088151018.1, WP_088150174.1, WP_088150175.1, WP_088153000.1, WP_088150177.1, WP_034842419.1, WP_088152297.1, WP_088153403.1, WP_088153520.1, WP_088157199.1, WP_088157674.1, WP_088150636.1, WP_088152361.1, WP_088152991.1, WP_088156581.1, WP_088156675.1, WP_088157197.1, WP_088149373.1, WP_088150860.1, WP_088156479.1, WP_088156347.1, WP_088151675.1, WP_088151668.1, WP_088151014.1, WP_088152074.1, WP_088152075.1, WP_088149718.1, WP_088150151.1, WP_088158121.1, WP_088149141.1, WP_088149213.1, WP_088150369.1, WP_088151009.1, WP_088153109.1, WP_088153658.1, WP_088155836.1, WP_088154499.1, WP_088156066.1, WP_088151528.1